A pathway in Canis familiaris.

How the pathway is wired:
- IL6 leads to IL6R (KEGG Pathway hsa04659)
- IL6R leads to STAT3 (KEGG Pathway hsa04659)
- RORC [nucleus] leads to (RORA, RORC) (dashed line; KEGG Pathway hsa04659)
- RORA [nucleus] leads to (RORA, RORC) (dashed line; KEGG Pathway hsa04659)
- HIF1A [nucleus] leads to HIF1A (dashed line; KEGG Pathway hsa04659)
- SOCS3 [nucleus] inhibits STAT3 (KEGG Pathway hsa04917; PMID 31748929)
- IL23R [nucleus] leads to IL23A (dashed line; KEGG Pathway hsa04659)
- IL23A leads to IL23R (KEGG Pathway hsa04659)
- IL23R leads to STAT3 (KEGG Pathway hsa04659)
- B9D2 (TGFB1) leads to TGFBR1 (KEGG Pathway hsa04659)
- TGFBR1 leads to SMAD2 (KEGG Pathway hsa04659)
- IL1B leads to IL1B (KEGG Pathway hsa04659)
- IL1B leads to (MAPK14, MTOR) (KEGG Pathway hsa04659)
- MTOR leads to DNA [nucleus] (KEGG Pathway hsa04659)
- IRF4 [nucleus] leads to IRF4 [nucleus] (dashed line; KEGG Pathway hsa04659)
- RORA [nucleus] leads to ARNTL (BMAL1) [nucleus] (KEGG Pathway hsa04710)
- IL21 [nucleus] leads to IL21 (dashed line; KEGG Pathway hsa04659)
- IL21 leads to IL21R (KEGG Pathway hsa04659)
- IL21R leads to STAT3 (KEGG Pathway hsa04659)
- CD4 -- LCK
- LCK leads to ZAP70 (KEGG Pathway hsa04659)
- ZAP70 leads to LAT (KEGG Pathway hsa04659)
- PPP3CA leads to NFATC1 (KEGG Pathway hsa04659)
- LAT leads to MAPK1 (dashed line)
- LAT leads to PLCG1 (KEGG Pathway hsa04659)
- LAT leads to (MAPK8, MAPK14) (dashed line; KEGG Pathway hsa04659)
- MAPK1 leads to FOS (KEGG Pathway hsa04659)
- PRKCQ leads to IKBKB (dashed line; KEGG Pathway hsa04659)
- IKBKB leads to NFKBIA (KEGG Pathway hsa04659)
- NFKBIA cleaves NFKB1
- (MAPK8, MAPK14) leads to JUN (KEGG Pathway hsa04659)
- CD247 -- ZAP70
- IL4 leads to IL4R (KEGG Pathway hsa04659)
- IL4R leads to STAT6 (KEGG Pathway hsa04659)
- GATA3 [nucleus] leads to GATA3 [nucleus] (dashed line; KEGG Pathway hsa04659)
- FOXP3 [nucleus] inhibits RORC [nucleus] (KEGG Pathway hsa04659)
- FOXP3 [nucleus] -- RUNX1 [nucleus]
- IL27 leads to IL27RA (KEGG Pathway hsa04659)
- IL27RA leads to STAT1 (KEGG Pathway hsa04659)
- TBX21 [nucleus] leads to TBX21 [nucleus] (dashed line; KEGG Pathway hsa04659)
- TBX21 [nucleus] inhibits RUNX1 [nucleus] (KEGG Pathway hsa04659)
- IFNG leads to IFNGR1 (KEGG Pathway hsa04659)
- IFNGR1 leads to STAT1 (KEGG Pathway hsa04659)
- IL2 leads to IL2RA (KEGG Pathway hsa04659)
- IL2RA leads to STAT5A (KEGG Pathway hsa04659)
- (CRY1, PER1) inhibits (ARNTL (BMAL1), CLOCK)
- (CRY1, PER1) leads to (CRY1, PER1) (dashed line; KEGG Pathway hsa04710)
- NR1D1 [nucleus] inhibits ARNTL (BMAL1) [nucleus] (KEGG Pathway hsa04710)
- NR1D1 [nucleus] inhibits NFIL3 [nucleus] (PMID 29234010)
- NFIL3 [nucleus] inhibits PER1 [nucleus] (KEGG Pathway hsa04710)

Members (69): SOCS3, IL1B, IRF4, IL22, HIF1A, TGFBR1, IL6, IL23R, JAK1, RORA, IL6R, IL21, PLCG1, RORC, MAPK14, DLA-DMA, MTOR, TGFB1, IL23A, IL21R, TYK2, JAK2, HSP90AA1, STAT3, SMAD2, AHR, IL17A, IL17F, NFKBIA, JUN, FOS, NFKB1, NFATC1, MAPK8, MAPK1, PRKCQ, ZAP70, LCK, CD247, IL4R, IL4, LAT, CD3E, CD3D, CD3G, CD4, STAT6, PPP3CA, IKBKB, GATA3, TBX21, RUNX1, FOXP3, RXRA, RARA, STAT5A, STAT1, IL2RA, IFNGR1, IL2, IFNG, IL27RA, IL27, NFIL3, CRY1, PER1, NR1D1, BMAL1, CLOCK

This is the pathway: Th17 cell differentiation pathway
Organism: Canis familiaris. WikiPathways WP5130.
This pathway was inferred from Homo sapiens pathway WP5130.gpml (WP5130_r134675) with a 96.0% conversion rate.
Classified as: T-helper 17 cell; immune response pathway; signaling pathway

Th17 Cell differentiation and the effect of circadian network. The differentiation pathway for Th17 cell is considered and converted from the KEGG pathways database, whereas its connection with the circadian network is taken from the literature. All the references will be provided soon.

Diagram labels: Nucleus; DNA; IP3; Ca2+; DAG3; Antigen; ATRA
References:
- Chen, Wei et al. (2018) ROCK2, but not ROCK1 interacts with phosphorylated STAT3 and co-occupies TH17/TFH gene promoters in TH17-activated human T cells Scientific reports. PMID 30413785
- Sutton, Caroline E et al. (2017) Loss of the molecular clock in myeloid cells exacerbates T cell-mediated CNS autoimmune disease Nature communications. PMID 29234010
- Chang, Fang-Chen (2016) A Dual Role for REV-ERB alpha in Th17 Cell Mediated Immune Response University of California, San Diego [PhD thesis].
- Tsai et al. (2020) Down-regulation of aryl hydrocarbon receptor intensifies carcinogen-induced retinal lesion via SOCS3-STAT3 signaling Cell biology and toxicology. PMID 31748929